Peptidoglycan biosynthesis in Nostocoides jenkinsii Ben 74

Class: Cell wall biogenesis. Proteins placed by automatic annotation (unreviewed entries).

Member: D-alanine--D-alanine ligase (EC 6.3.2.4). Genes: ddl (BN13_720019, A0A077MEP5)
  2 D-alanine + ATP = D-alanyl-D-alanine + ADP + phosphate + H(+) [RHEA:11224]
Member: UDP-N-acetylmuramate dehydrogenase (EC 1.3.1.98). Genes: murB (BN13_700017, A0A077MCZ1)
  UDP-N-acetyl-alpha-D-muramate + NADP(+) = UDP-N-acetyl-3-O-(1-carboxyvinyl)-alpha-D-glucosamine + NADPH + H(+) [RHEA:12248]
Member: glutamate racemase (EC 5.1.1.3). Genes: racE (BN13_820028, A0A077MGU8)
  L-glutamate = D-glutamate [RHEA:12813]
Member: UDP-N-acetylmuramoyl-L-alanine--D-glutamate ligase (EC 6.3.2.9). Genes: murD (BN13_1480004, A0A077M8A4)
  UDP-N-acetyl-alpha-D-muramoyl-L-alanine + D-glutamate + ATP = UDP-N-acetyl-alpha-D-muramoyl-L-alanyl-D-glutamate + ADP + phosphate + H(+) [RHEA:16429]
Member: UDP-N-acetylmuramate--L-alanine ligase (EC 6.3.2.8). Genes: murC (BN13_1480007, A0A077MBT2)
  UDP-N-acetyl-alpha-D-muramate + L-alanine + ATP = UDP-N-acetyl-alpha-D-muramoyl-L-alanine + ADP + phosphate + H(+) [RHEA:23372]
Member: UDP-N-acetylmuramoyl-L-alanyl-D-glutamate--2,6-diaminopimelate ligase (EC 6.3.2.13). Genes: murE (BN13_1480001, A0A077MB87)
  UDP-N-acetyl-alpha-D-muramoyl-L-alanyl-D-glutamate + meso-2,6-diaminopimelate + ATP = UDP-N-acetyl-alpha-D-muramoyl-L-alanyl-gamma-D-glutamyl-meso-2,6-diaminopimelate + ADP + phosphate + H(+) [RHEA:23676]
Member: UDP-N-acetylmuramoyl-tripeptide--D-alanyl-D-alanine ligase (EC 6.3.2.10). Genes: murF (BN13_1480002, A0A077MBS9)
  D-alanyl-D-alanine + UDP-N-acetyl-alpha-D-muramoyl-L-alanyl-gamma-D-glutamyl-meso-2,6-diaminopimelate + ATP = UDP-N-acetyl-alpha-D-muramoyl-L-alanyl-gamma-D-glutamyl-meso-2,6-diaminopimeloyl-D-alanyl-D-alanine + ADP + phosphate + H(+) [RHEA:28374]
Member: phospho-N-acetylmuramoyl-pentapeptide-transferase (EC 2.7.8.13). Genes: mraY (BN13_1480003, A0A077M6B1)
  UDP-N-acetyl-alpha-D-muramoyl-L-alanyl-gamma-D-glutamyl-meso-2,6-diaminopimeloyl-D-alanyl-D-alanine + di-trans,octa-cis-undecaprenyl phosphate = di-trans,octa-cis-undecaprenyl diphospho-N-acetyl-alpha-D-muramoyl-L-alanyl-D-glutamyl-meso-2,6-diaminopimeloyl-D-alanyl-D-alanine + UMP [RHEA:28386]
Member: undecaprenyldiphospho-muramoylpentapeptide beta-N-acetylglucosaminyltransferase (EC 2.4.1.227). Genes: murG (BN13_1480006, A0A077MB90)
  di-trans,octa-cis-undecaprenyl diphospho-N-acetyl-alpha-D-muramoyl-L-alanyl-D-glutamyl-meso-2,6-diaminopimeloyl-D-alanyl-D-alanine + UDP-N-acetyl-alpha-D-glucosamine = di-trans,octa-cis-undecaprenyl diphospho-[N-acetyl-alpha-D-glucosaminyl-(1->4)]-N-acetyl-alpha-D-muramoyl-L-alanyl-D-glutamyl-meso-2,6-diaminopimeloyl-D-alanyl-D-alanine + UDP + H(+) [RHEA:31227]
Member: lipid II isoglutaminyl synthase (glutamine-hydrolyzing) (EC 6.3.5.13); glutaminase (EC 3.5.1.2). Genes: gatD (BN13_170022, A0A077M584)
  beta-D-GlcNAc-(1->4)-Mur2Ac(oyl-L-Ala-gamma-D-Glu-L-Lys-D-Ala-D-Ala)-di-trans,octa-cis-undecaprenyl diphosphate + L-glutamine + ATP + H2O = beta-D-GlcNAc-(1->4)-Mur2Ac(oyl-L-Ala-D-isoglutaminyl-L-Lys-D-Ala-D-Ala)-di-trans,octa-cis-undecaprenyl diphosphate + L-glutamate + ADP + phosphate + H(+) [RHEA:57928]
  L-glutamine + H2O = L-glutamate + NH4(+) [RHEA:15889]
Member: lipid II isoglutaminyl synthase (glutamine-hydrolyzing) (EC 6.3.5.13). Genes: murT (BN13_170021, A0A077M9C2)
  beta-D-GlcNAc-(1->4)-Mur2Ac(oyl-L-Ala-gamma-D-Glu-L-Lys-D-Ala-D-Ala)-di-trans,octa-cis-undecaprenyl diphosphate + L-glutamine + ATP + H2O = beta-D-GlcNAc-(1->4)-Mur2Ac(oyl-L-Ala-D-isoglutaminyl-L-Lys-D-Ala-D-Ala)-di-trans,octa-cis-undecaprenyl diphosphate + L-glutamate + ADP + phosphate + H(+) [RHEA:57928]
  beta-D-GlcNAc-(1->4)-Mur2Ac(oyl-L-Ala-gamma-D-Glu-L-Lys-D-Ala-D-Ala)-di-trans,octa-cis-undecaprenyl diphosphate + ATP = beta-D-GlcNAc-(1->4)-Mur2Ac(oyl-L-Ala-gamma-D-O-P-Glu-L-Lys-D-Ala-D-Ala)-di-trans,octa-cis-undecaprenyl diphosphate + ADP [RHEA:59488]
  beta-D-GlcNAc-(1->4)-Mur2Ac(oyl-L-Ala-gamma-D-O-P-Glu-L-Lys-D-Ala-D-Ala)-di-trans,octa-cis-undecaprenyl diphosphate + NH4(+) = beta-D-GlcNAc-(1->4)-Mur2Ac(oyl-L-Ala-D-isoglutaminyl-L-Lys-D-Ala-D-Ala)-di-trans,octa-cis-undecaprenyl diphosphate + phosphate + H(+) [RHEA:57932]
Other members. Genes: BN13_60030 (A0A077MBY3), BN13_220022 (A0A077MDA4), BN13_250001 (A0A077MDS1)
